4-aminobutanoate degradation in Cyphomyrmex costatus

Class: Amino-acid degradation. Proteins placed by automatic annotation (unreviewed entries).

Member: succinate-semialdehyde dehydrogenase (NAD(+)) (EC 1.2.1.24); succinate-semialdehyde dehydrogenase [NAD(P)(+)] (EC 1.2.1.16). Genes: ALC62_04596 (A0A195CWT0)
  succinate semialdehyde + NAD(+) + H2O = succinate + NADH + 2 H(+) [RHEA:13217]
